Protein lipoylation via exogenous pathway in Lederbergia galactosidilytica

Class: Protein modification. Proteins placed by automatic annotation (unreviewed entries).

Sub-pathway: protein N(6)-(lipoyl)lysine from lipoate
Step 1 of 2: lipoate--protein ligase (EC 6.3.1.20). Genes: ABB05_18850 (A0A177ZJX6)
  L-lysyl-[lipoyl-carrier protein] + (R)-lipoate + ATP = N(6)-[(R)-lipoyl]-L-lysyl-[lipoyl-carrier protein] + AMP + diphosphate + H(+) [RHEA:49288]
